Organism: Diaphorobacter nitroreducens SL-205, genome GCF_002214645.1 (Betaproteobacteria); 6 of 12 orthologous groups of one pathway present.

- CpaB, Flp/Tad pilus assembly protein CpaB/RcpC (COG3745): BA022_RS02690 (WP_187306000.1, 353 aa)
- CpaC, Flp/Tad pilus assembly secretin CpaC/RcpA (COG4964): BA022_RS02695 (WP_187306001.1, 429 aa)
- CpaF, Flp/Tad pilus assembly ATPase CpaF/TadA (COG4962): BA022_RS02700 (WP_088886476.1, 594 aa), BA022_RS03955 (WP_033474850.1, 348 aa), BA022_RS04685 (WP_088886697.1, 354 aa)
- TadB, Flp/Tad pilus assembly platform protein TadB (COG4965): BA022_RS02705 (WP_015913592.1, 279 aa)
- TadC, Flp/Tad pilus assembly platform protein TadC (COG2064): BA022_RS02710 (WP_015913591.1, 288 aa)
- TadE, Flp/Tad pilus assembly protein TadE/TadG (TadG includes C-terminal von Willebrand factor A (vWFA) domain) (COG4961): BA022_RS02725 (WP_088886478.1, 237 aa)
Not found in this genome: CpaA (COG4960), CpaE (COG4963), Flp (COG3847), RcpB (COG6008), TadD (COG5010), TadF (COG6007)

Pathway or system: Flp/Tad pili.
